# Lipid metabolism > fatty acid biosynthesis > acetyl-CoA generation > plastidial acetyl-CoA synthetase

Organism: Helianthus annuus
Source: MapMan bin assignment (PLAZA 5.0)

Genes assigned to this bin (4):
HanXRQChr07g0197941, HanXRQChr17g0550861, HanXRQChr07g0197951, HanXRQChr07g0197971

Identifier: 5.1.2.3
Parent bin: Lipid metabolism > fatty acid biosynthesis > acetyl-CoA generation
